Type IVB secretion/DNA transfer system in Desulfopila IMCC35008

Genome GCF_010646885.2 (Thermodesulfobacteriota); 2 of 7 orthologous groups present.

- DotF, Type IVB secretion/DNA transfer system protein DotF/IcmG (COG6037): GA520_RS05780 (WP_163339141.1, 302 aa)
- DotG, Type IVB secretion/DNA transfer system protein DotG/IcmE, contains pentapeptide repeats (COG1357): GA520_RS01165 (WP_163337198.1, 743 aa), GA520_RS01170 (WP_163337199.1, 611 aa), GA520_RS05305 (WP_205749352.1, 299 aa), GA520_RS08670 (WP_163339231.1, 384 aa), GA520_RS15065 (WP_163340227.1, 403 aa), GA520_RS20560 (WP_205749235.1, 204 aa)
Not found in this genome: DotC (COG6034), DotD (COG6035), DotE (COG6036), DotH (COG6038), DotN (COG6039)
